One subsystem of 2650158.4 (emmamglass/ProbioticsAndWomensHealth), a genome-scale metabolic model of Bacteroides luhongzhouii: 73 reactions and 85 genes.
The model file names no subsystems; reactions are grouped by the subsystem or pathway that their identifiers have in BiGG, VMH, KEGG or MetaCyc, so a group may be only a fragment of its pathway.
Gene identifiers with a prefix, such as pcr:Pcryo_1919, appear to be sequence matches in KEGG and can belong to other species.

reaction | equation | compartment | EC | gene rule | PMID
Allantoinase | (S)-(+)-allantoin + H2O -> Allantoate + H+ | cytosol | 3.5.2.5 | pcr:Pcryo_1919 | -
5'-Nucleotidase | AMP + H2O -> Adenosine + Phosphate | cytosol | 3.1.3.5 | ibu:IB211_02953c or bxy:BXY_17330 or bcae:A4V03_01920 or dun:FDZ78_08885 or ble:BleG1_3371 or bxy:BXY_10430 | -
Purine Nucleoside Phosphorylase | Phosphate + Adenosine <-> Adenine + Ribose 1-phosphate | cytosol | 2.4.2.1 | bcac:CGC64_17335 | -
ADENPRIBOSYLTRAN-RXN | Adenine + PRPP -> PPi + AMP + H+ | cytosol | 2.4.2.7, 2.4.2.8 | bcae:A4V03_03235 or bxy:BXY_23990 | -
Amp Phosphoribohydrolase | H2O + AMP <-> alpha-D-Ribose 5-phosphate + Adenine | cytosol | 3.2.2.4 | hmar:HVMH_2005 or bxy:BXY_04800 | -
Deoxyadenosine:orthophosphate ribosyltransferase | Adenine + deoxyribose-1-phosphate -> Phosphate + Deoxyadenosine | cytosol | 2.4.2.1 | bcac:CGC64_17335 | -
Inosine:Phosphate Alpha-D-Ribosyltransferase | HYXN + Ribose 1-phosphate -> Phosphate + Inosine | cytosol | 2.4.2.1, 2.4.2.15 | bcac:CGC64_17335 | -
5'-AMP nucleotidase | H2O + IMP <-> Inosine + Phosphate | cytosol | 3.1.3.5, 3.1.3.99 | ibu:IB211_02953c or bxy:BXY_17330 or bcae:A4V03_01920 or dun:FDZ78_08885 or ble:BleG1_3371 or bxy:BXY_10430 | -
Xanthosine:Orthophosphate Ribosyltransferase | XAN + Ribose 1-phosphate -> Phosphate + Xanthosine | cytosol | 2.4.2.-, 2.4.2.1 | bcac:CGC64_17335 | -
Purine Nucleoside Phosphorylase | Guanine + Ribose 1-phosphate -> Phosphate + Guanosine | cytosol | 2.4.2.1, 2.4.2.15 | bcac:CGC64_17335 | -
5'-AMP nucleotidase | GMP + H2O <-> Guanosine + Phosphate | cytosol | 3.1.3.5 | ibu:IB211_02953c or bxy:BXY_17330 or bcae:A4V03_01920 or dun:FDZ78_08885 or ble:BleG1_3371 or bxy:BXY_10430 | -
2'-Deoxyadenosine 5'-monophosphate phosphohydrolase | dAMP + H2O -> Deoxyadenosine + Phosphate | cytosol | 3.1.3.5 | ibu:IB211_02953c or bxy:BXY_17330 or bcae:A4V03_01920 or dun:FDZ78_08885 or ble:BleG1_3371 or bxy:BXY_10430 | -
Gtp Diphosphokinase | ATP + GTP <-> AMP + 2 H+ + Guanosine 5'-triphosphate,3'-diphosphate | cytosol | 2.7.6.5 | bxy:BXY_02550 or bxy:BXY_31220 | -
Guanosine-5'-Triphosphate,3'-Diphosphate Pyrophosphatase | Guanosine 5'-triphosphate,3'-diphosphate + H2O -> Guanosine 3',5'-bis(diphosphate) + Phosphate + H+ | cytosol | 3.6.1.11, 3.6.1.40 | tav:G4V39_10830 or boa:Bovatus_01208 or top:TOPB45_0837 | -
Guanosine-3',5'-bis(diphosphate) 3'-pyrophosphohydrolase | H2O + Guanosine 3',5'-bis(diphosphate) -> PPi + GDP | cytosol | 3.1.7.2 | bxy:BXY_02550 or bxy:BXY_31220 | -
Hypoxanthine Phosphoribosyltransferase | HYXN + PRPP -> PPi + H+ + IMP | cytosol | 2.4.2.8 | bcae:A4V03_03235 | -
IMP dehydrogenase | H2O + NAD + IMP <-> NADH + H+ + XMP | cytosol | 1.1.1.205 | bxy:BXY_47350 or mjh:JH146_0021 | -
Xanthosine 5'-Phosphate Phosphohydrolase | XMP + H2O -> Xanthosine + Phosphate | cytosol | 3.1.3.5 | ibu:IB211_02953c or bxy:BXY_17330 or bcae:A4V03_01920 or dun:FDZ78_08885 or ble:BleG1_3371 or bxy:BXY_10430 | -
Gmp Synthetase | ATP + NH3 + XMP -> PPi + AMP + 3 H+ + GMP | cytosol | 6.3.4.1, 6.3.5.2 | boa:Bovatus_04532 or bxy:BXY_09550 | -
Guanylate Kinase | ATP + H+ + GMP <-> ADP + GDP | cytosol | 2.7.4.8 | bxy:BXY_13520 | -
GMP synthase | H2O + ATP + L-Glutamine + XMP -> PPi + AMP + L-Glutamate + 3 H+ + GMP | cytosol | 6.3.5.2 | boa:Bovatus_04532 or bxy:BXY_09550 | -
ADENYLOSUCCINATE-SYNTHASE-RXN | GTP + L-Aspartate + IMP -> Phosphate + GDP + 2 H+ + Adenylosuccinate | cytosol | 6.3.4.4 | bxy:BXY_14900 | -
6-N-(1,2-dicarboxyethyl)AMP AMP-lyase | Adenylosuccinate <-> AMP + Fumarate | cytosol | 4.3.2.2 | bxy:BXY_47530 | -
6-N-(1,2-Dicarboxyethyl)Amp Amp-Lyase | SAICAR <-> Fumarate + AICAR | cytosol | 4.3.2.2 | bxy:BXY_47530 | -
10-Formyltetrahydrofolate:5'-phosphoribosyl-5-amino-4- | 10-Formyltetrahydrofolate + AICAR <-> Tetrahydrofolate + FAICAR | cytosol | 2.1.2.3 | bxy:BXY_00800 or bxy:BXY_48630 | -
Phosphoribosylglycinamide Formyltransferase | 10-Formyltetrahydrofolate + GAR <-> H+ + Tetrahydrofolate + N-Formyl-GAR | cytosol | 2.1.2.2 | boa:Bovatus_03492 or bxy:BXY_02630 | -
Phosphoribosylformylglycinamidine Synthase | N-Formyl-GAR + H2O + ATP + L-Glutamine -> ADP + Phosphate + L-Glutamate + H+ + 5'-Phosphoribosylformylglycinamidine | cytosol | 6.3.5.3 | bcae:A4V03_12535 | -
Phosphoribosylformylglycinamidine Cyclo-Ligase | 5'-Phosphoribosylformylglycinamidine + ATP <-> AIR + ADP + Phosphate + H+ | cytosol | 6.3.3.1 | boa:Bovatus_04493 | -
IMP 1,2-hydrolase (decyclizing) | FAICAR -> IMP + H2O | cytosol | 2.1.2.3, 3.5.4.10 | bxy:BXY_00800 or bxy:BXY_48630 | -
Diphosphate 5-Phospho-Alpha-D-Ribosyltransferase | Guanine + PRPP -> PPi + H+ + GMP | cytosol | 2.4.2.22, 2.4.2.7, 2.4.2.8 | bcae:A4V03_03235 or bxy:BXY_23990 or bxy:BXY_16440 | -
Adenylate Cyclase, Nucleus | ATP -> PPi + H+ + cAMP | cytosol | 4.6.1.1 | rga:RGR602_CH00817 or bof:FQV39_14950 or gfl:GRFL_2042 or lvn:BWR22_08240 or rhl:LPU83_pLPU83d0820 or arp:NIES39_E02730 or sulr:B649_05835 or aba:Acid345_2395 or lep:Lepto7376_4199 or ter:Tery_3412 or lfs:HFV01_24045 or bxy:BXY_28430 or mesw:A9K65_013865 or fpf:DCC35_13975 or scu:SCE1572_30115 or mic:Mic7113_1153 | -
Adenosine 3',5'-Phosphate 5'-Nucleotidohydrolase, Nucleus | cAMP + H2O -> AMP + H+ | cytosol | 3.1.4.17, 3.1.4.53 | dfe:Dfer_0992 or hsw:Hsw_4160 or ccz:CCALI_00261 or nga:Ngar_c25140 or fsy:FsymDg_3445 or eio:H9L01_08020 | -
Guanylate Cyclase, Nucleus | GTP -> cGMP + PPi + H+ | cytosol | 4.6.1.1, 4.6.1.2 | rga:RGR602_CH00817 or bof:FQV39_14950 or gfl:GRFL_2042 or lvn:BWR22_08240 or rhl:LPU83_pLPU83d0820 or arp:NIES39_E02730 or sulr:B649_05835 or aba:Acid345_2395 or lep:Lepto7376_4199 or ter:Tery_3412 or lfs:HFV01_24045 or bxy:BXY_28430 or mesw:A9K65_013865 or fpf:DCC35_13975 or scu:SCE1572_30115 or mic:Mic7113_1153 | -
Adenylylsulfate Kinase | APS + ATP <-> 3-phosphoadenylylsulfate + ADP + H+ | cytosol | 2.7.1.25 | bxy:BXY_16290 or aol:S58_11700 or gxl:H845_1736 or alus:STSP2_00020 or fer:FNB15_04195 | -
2'-Deoxyguanosine 5'-diphosphate:oxidized-thioredoxin | GDP + trdrd <-> dGDP + H2O + trdox | cytosol | 1.17.4.1 | boa:Bovatus_02216 or pbq:C3V37_05905 | -
dATP:pyruvate O2-phosphotransferase | Phosphoenolpyruvate + H+ + dGDP <-> Pyruvate + dGTP | cytosol | 2.7.1.40 | bxy:BXY_20210 | -
GTP:pyruvate 2-O-phosphotransferase | GDP + Phosphoenolpyruvate + H+ <-> Pyruvate + GTP | cytosol | 2.7.1.40 | bxy:BXY_20210 | -
dATP:pyruvate 2-O-phosphotransferase | Phosphoenolpyruvate + H+ + dADP <-> Pyruvate + dATP | cytosol | 2.7.1.40 | bxy:BXY_20210 | -
Dadp Phosphotransferase | ATP + dADP <-> ADP + dATP | cytosol | 2.7.4.6 | bxy:BXY_30360 | -
dGTP triphosphohydrolase | dGTP + H2O <-> Triphosphate + Deoxyguanosine + H+ | cytosol | 3.1.5.1 | boa:Bovatus_03595 | -
2'-Deoxyguanosine 5'-triphosphate diphosphohydrolase | H2O + dGTP -> PPi + 2 H+ + dGMP | cytosol | 3.6.1.-, 3.6.1.19 | bxy:BXY_22600 or bth:BT_4350 | -
2'-Deoxyguanosine 5'-monophosphate phosphohydrolase | dGMP + H2O -> Deoxyguanosine + Phosphate | cytosol | 3.1.3.5 | ibu:IB211_02953c or bxy:BXY_17330 or bcae:A4V03_01920 or dun:FDZ78_08885 or ble:BleG1_3371 or bxy:BXY_10430 | -
Dgmp Phosphotransferase | ATP + H+ + dGMP <-> ADP + dGDP | cytosol | 2.7.4.12, 2.7.4.8 | bxy:BXY_13520 | -
Dgdp Phosphotransferase | ATP + dGDP <-> ADP + dGTP | cytosol | 2.7.4.6 | bxy:BXY_30360 | -
2'-Deoxyadenosine 5'-diphosphate:oxidized-thioredoxin | ADP + trdrd <-> dADP + H2O + trdox | cytosol | 1.17.4.1 | boa:Bovatus_02216 or pbq:C3V37_05905 | -
Atp:Damp Phosphotransferase | ATP + H+ + dAMP <-> ADP + dADP | cytosol | 2.7.4.11, 2.7.4.3 | bxy:BXY_35230 | -
APS:ATP adenylyltransferase | ATP + APS -> AppppA + Sulfate + H+ | cytosol | 2.7.7.53 | paeq:R50912_01205 or ocn:CUC15_19120 | -
ADP:ATP adenylyltransferase | ATP + ADP -> Phosphate + H+ + AppppA | cytosol | 2.7.7.53 | paeq:R50912_01205 or ocn:CUC15_19120 | -
Sulfate Adenylyltransferase | PPi + APS -> ATP + Sulfate | cytosol | 2.7.7.4 | fte:Fluta_3921 or aol:S58_11700 or gxl:H845_1736 or alus:STSP2_00020 or fer:FNB15_04195 or bxy:BXY_16310 or swp:swp_1589 or boa:Bovatus_00262 | -
5-carboxyamino-1-(5-phospho-D-ribosyl)imidazole carboxymutase | 5'-Phosphoribosyl-4-carboxy-5-aminoimidazole -> 5-phosphoribosyl-5-carboxyaminoimidazole + H+ | cytosol | 5.4.99.18 | bcac:CGC64_01230 | -
2',3'-Cyclic GMP 3'-nucleotidohydrolase | 2',3'-Cyclic GMP + H2O <-> Gp + H+ | cytosol | 3.1.4.16 | boa:Bovatus_00339 | -
3'-nucleotidase (GMP) | H2O + Gp -> Phosphate + Guanosine | cytosol | 3.1.3.6 | boa:Bovatus_00339 | -
2',3'-Cyclic AMP 3'-nucleotidohydrolase | 2',3'-Cyclic AMP + H2O <-> 3'-AMP + H+ | cytosol | 3.1.4.16 | boa:Bovatus_00339 | -
3'-Adenosine monophosphate phosphohydrolase | H2O + 3'-AMP -> Phosphate + Adenosine | cytosol | 3.1.3.6 | boa:Bovatus_00339 | -
XTP pyrophosphohydrolase | XTP + H2O -> PPi + 2 H+ + XMP | cytosol | 3.6.1.-, 3.6.1.19, 3.6.1.66 | bxy:BXY_22600 or bth:BT_4350 | -
GTP diphosphohydrolase (diphosphate-forming) | H2O + GTP -> PPi + 2 H+ + GMP | cytosol | 3.6.1.19, 3.6.1.8 | bxy:BXY_22600 or bth:BT_4350 | -
Adp-Ribose Pyrophosphatase | ADPribose + H2O -> AMP + 2 H+ + ribose-5-phosphate | cytosol | 3.6.1.-, 3.6.1.13, 3.6.1.21 | boa:Bovatus_01892 | -
Deoxyguanosine:orthophosphate ribosyltransferase | Guanine + deoxyribose-1-phosphate -> Phosphate + Deoxyguanosine | cytosol | 2.4.2.1, 2.4.2.4 | bcac:CGC64_17335 | -
Deoxyinosine:orthophosphate ribosyltransferase | HYXN + deoxyribose-1-phosphate -> Deoxyinosine + Phosphate | cytosol | 2.4.2.1, 2.4.2.4 | bcac:CGC64_17335 | -
3.6.4.9-RXN | H2O + ATP -> ADP + Phosphate + H+ | cytosol | 3.6.1.15, 3.6.1.3, 3.6.1.5 | boa:Bovatus_00526 or cia:BEN51_12455 or mana:MAMMFC1_02834 or saf:SULAZ_1426 or thef:E1B22_11400 | -
1-(5'-Phosphoribosyl)-5-Amino-4-Imidazolecarboxamide:Pyrophosphate Phosphoribosyltransferase | 5-Amino-4-imidazolecarboxyamide + PRPP -> AICAR + PPi + H+ | cytosol | 2.4.2.7 | bxy:BXY_23990 | -
Glutamine Ribosylpyrophosphate 5-Phosphate Amidotransferase | H2O + L-Glutamine + PRPP -> PPi + L-Glutamate + H+ + 5-Phosphoribosylamine | cytosol | 2.4.2.14 | bcae:A4V03_10145 or bxy:BXY_36930 | -
Phosphoribosylglycinamide Synthetase | 5-Phosphoribosylamine + ATP + Glycine -> GAR + ADP + Phosphate + H+ | cytosol | 6.3.4.13 | bxy:BXY_23810 | -
Phosphoribosylaminoimidazole-Succinocarboxamide Synthetase | ATP + L-Aspartate + 5'-Phosphoribosyl-4-carboxy-5-aminoimidazole -> SAICAR + ADP + Phosphate + 2 H+ | cytosol | 6.3.2.6 | bxy:BXY_33210 | -
Guanine Deaminase | H2O + H+ + Guanine -> NH3 + XAN | cytosol | 3.5.4.3 | bxy:BXY_15290 | -
Xmp:Pyrophosphate Phosphoribosyltransferase | XAN + PRPP -> PPi + H+ + XMP | cytosol | 2.4.2.22, 2.4.2.8 | bcae:A4V03_03235 or bxy:BXY_16440 | -
ATP:IDP phosphotransferase | ATP + IDP <-> ADP + ITP | cytosol | 2.7.4.6 | bxy:BXY_30360 | -
Inosine 5'-triphosphate pyrophosphohydrolase | H2O + ITP -> PPi + 2 H+ + IMP | cytosol | 3.6.1.-, 3.6.1.19, 3.6.1.8 | bxy:BXY_22600 or bth:BT_4350 | -
ATP:ADP phosphatransferase | -> | several | - | bxy:BXY_30360 | - Closed in the default model.
Gdp Phosphotransferase | ATP + GDP <-> ADP + GTP | cytosol | 2.7.4.6 | bxy:BXY_30360 | -
Atp:Didp Phosphotransferase | dIDP + ATP <-> dITP + ADP | cytosol | 2.7.4.6 | bxy:BXY_30360 | -
2'-Deoxyinosine-5'-triphosphate pyrophosphohydrolase | dITP + H2O -> dIMP + PPi + 2 H+ | cytosol | 3.6.1.-, 3.6.1.19 | bxy:BXY_22600 or bth:BT_4350 | -
Adenylokinase | ATP + AMP + H+ <-> 2 ADP | cytosol | 2.7.4.3 | bxy:BXY_35230 | -

Genes: bxy:BXY_00800, bxy:BXY_48630, tav:G4V39_10830, boa:Bovatus_01208, top:TOPB45_0837, pcr:Pcryo_1919, ibu:IB211_02953c, bxy:BXY_17330, bcae:A4V03_01920, dun:FDZ78_08885, ble:BleG1_3371, bxy:BXY_10430, dfe:Dfer_0992, hsw:Hsw_4160, ccz:CCALI_00261, nga:Ngar_c25140, fsy:FsymDg_3445, eio:H9L01_08020, bxy:BXY_02550, bxy:BXY_31220, bcae:A4V03_03235, bxy:BXY_23990, bxy:BXY_16440, rga:RGR602_CH00817, bof:FQV39_14950, gfl:GRFL_2042, lvn:BWR22_08240, rhl:LPU83_pLPU83d0820, arp:NIES39_E02730, sulr:B649_05835, aba:Acid345_2395, lep:Lepto7376_4199, ter:Tery_3412, lfs:HFV01_24045, bxy:BXY_28430, mesw:A9K65_013865, fpf:DCC35_13975, scu:SCE1572_30115, mic:Mic7113_1153, bxy:BXY_47350, mjh:JH146_0021, bxy:BXY_16290, aol:S58_11700, gxl:H845_1736, alus:STSP2_00020, fer:FNB15_04195, hmar:HVMH_2005, bxy:BXY_04800, boa:Bovatus_02216, pbq:C3V37_05905, paeq:R50912_01205, ocn:CUC15_19120, boa:Bovatus_04493, fte:Fluta_3921, bxy:BXY_16310, swp:swp_1589, boa:Bovatus_00262, bcac:CGC64_01230, boa:Bovatus_03595, boa:Bovatus_00339, boa:Bovatus_04532, bxy:BXY_09550, bxy:BXY_23810, bcae:A4V03_12535, bxy:BXY_20210, bxy:BXY_22600, bth:BT_4350, bxy:BXY_13520, boa:Bovatus_01892, bcac:CGC64_17335, boa:Bovatus_00526, cia:BEN51_12455, mana:MAMMFC1_02834, saf:SULAZ_1426, thef:E1B22_11400, boa:Bovatus_03492, bxy:BXY_02630, bcae:A4V03_10145, bxy:BXY_36930, bxy:BXY_33210, bxy:BXY_15290, bxy:BXY_47530, bxy:BXY_30360, bxy:BXY_35230, bxy:BXY_14900

Subsystem: Purine metabolism